Pathway: Polyketide sugar unit biosynthesis - Roseateles amylovorans
KEGG pathway roi00523
Organism: Roseateles amylovorans (Prokaryotes > Bacteria > Betaproteobacteria > Roseateles)
Derived from the reference map by orthology, which does not show that the pathway is active here.
Only part of this genome's gene assignments is listed here.
Class: Metabolism > Metabolism of terpenoids and polyketides

dTDP-L-Rha biosynthesis, Glc-1P => dTDP-L-Rha (module M00793, complete in this genome)
1. D-Glucose 1-phosphate => dTDP-glucose. dTTP + D-Glucose 1-phosphate <=> Diphosphate + dTDP-glucose (R02328, EC 2.7.7.24). Catalysed by glucose-1-phosphate thymidylyltransferase: rfbA (N4261_06175).
2. dTDP-glucose => dTDP-4-oxo-6-deoxy-D-glucose. dTDP-glucose <=> dTDP-4-oxo-6-deoxy-D-glucose + H2O (R06513, EC 4.2.1.46). Catalysed by dTDP-glucose 4,6-dehydratase: rfbB (N4261_06185).
3. dTDP-4-oxo-6-deoxy-D-glucose <=> dTDP-4-dehydro-beta-L-rhamnose (R06514, EC 5.1.3.13). Catalysed by dTDP-4-dehydrorhamnose 3,5-epimerase: rfbC (N4261_06170).
4. dTDP-4-dehydro-beta-L-rhamnose => dTDP-L-rhamnose. dTDP-L-rhamnose + NADP+ <=> dTDP-4-dehydro-beta-L-rhamnose + NADPH + H+ (R02777, EC 1.1.1.133). Catalysed by dTDP-4-dehydrorhamnose reductase: rfbD (N4261_06180), N4261_22070.

Modules complete in this genome
- dTDP-L-Rha biosynthesis, Glc-1P => dTDP-L-Rha (M00793)
